A KEGG organism pathway
Organism: Moraxella nasicaprae (Prokaryotes > Bacteria > other Gammaproteobacteria > Moraxella)
Projected from a reference pathway through KEGG orthologs, so not all of it need apply to this organism.

[Reaction sequence 1]
1) Phosphatidate => CDP-diacylglycerol. CTP + Phosphatidate <=> Diphosphate + CDP-diacylglycerol (R01799, EC 2.7.7.41). Catalysed by phosphatidate cytidylyltransferase: LU297_01365.
2) CDP-diacylglycerol => Phosphatidylserine. CDP-diacylglycerol + L-Serine <=> CMP + Phosphatidylserine (R01800, EC 2.7.8.8). Catalysed by CDP-diacylglycerol---serine O-phosphatidyltransferase: pssA (LU297_06810).
3) Phosphatidylserine => Phosphatidylethanolamine. Phosphatidylserine <=> Phosphatidylethanolamine + CO2 (R02055, EC 4.1.1.65). Catalysed by phosphatidylserine decarboxylase: asd (LU297_04355).

[Further reactions]
  Phosphatidylcholine => 1-Acyl-sn-glycero-3-phosphocholine. Phosphatidylcholine + H2O <=> 1-Acyl-sn-glycero-3-phosphocholine + Fatty acid (R01315, EC 3.1.1.4). Catalysed by phospholipase A1/A2: LU297_02835.
  Phosphatidylcholine => 2-Acyl-sn-glycero-3-phosphocholine. Phosphatidylcholine + H2O <=> 2-Acyl-sn-glycero-3-phosphocholine + Fatty acid (R01316, EC 3.1.1.32). Catalysed by phospholipase A1/A2: LU297_02835.
  sn-Glycerol 3-phosphate <=> Glycerone phosphate. sn-Glycerol 3-phosphate + NAD+ <=> Glycerone phosphate + NADH + H+ (R00842, EC 1.1.1.94). Catalysed by glycerol-3-phosphate dehydrogenase (NAD(P)+): LU297_00560.
  sn-Glycerol 3-phosphate <=> Glycerone phosphate. sn-Glycerol 3-phosphate + NADP+ <=> Glycerone phosphate + NADPH + H+ (R00844, EC 1.1.1.94). Catalysed by glycerol-3-phosphate dehydrogenase (NAD(P)+): LU297_00560.
  sn-Glycerol 3-phosphate => 1-Acyl-sn-glycerol 3-phosphate. sn-Glycerol 3-phosphate + Acyl-CoA <=> 1-Acyl-sn-glycerol 3-phosphate + CoA (R00851, EC 2.3.1.15). Catalysed by glycerol-3-phosphate O-acyltransferase: plsB (LU297_05430).
  Phosphatidylserine => 2-Acyl-sn-glycero-3-phosphoserine. Phosphatidylserine + H2O <=> 2-Acyl-sn-glycero-3-phosphoserine + Fatty acid (R04034, EC 3.1.1.32). Catalysed by phospholipase A1/A2: LU297_02835.
  Phosphatidylethanolamine => 1-Acyl-sn-glycero-3-phosphoethanolamine. Phosphatidylethanolamine + H2O <=> 1-Acyl-sn-glycero-3-phosphoethanolamine + Fatty acid (R02053, EC 3.1.1.4). Catalysed by phospholipase A1/A2: LU297_02835.
  Phosphatidylethanolamine => 2-Acyl-sn-glycero-3-phosphoethanolamine. Phosphatidylethanolamine + H2O <=> 2-Acyl-sn-glycero-3-phosphoethanolamine + Fatty acid (R02054, EC 3.1.1.32). Catalysed by phospholipase A1/A2: LU297_02835.
  CDP-diacylglycerol => Phosphatidylglycerophosphate. CDP-diacylglycerol + sn-Glycerol 3-phosphate <=> CMP + Phosphatidylglycerophosphate (R01801, EC 2.7.8.5). Catalysed by CDP-diacylglycerol---glycerol-3-phosphate 3-phosphatidyltransferase: pgsA (LU297_04235).
  Phosphatidylglycerophosphate => Phosphatidylglycerol. Phosphatidylglycerophosphate + H2O <=> Phosphatidylglycerol + Orthophosphate (R02029, EC 3.1.3.27). Catalysed by phosphatidylglycerophosphatase A: LU297_04045.
  Phosphatidylglycerol => Cardiolipin. Phosphatidylglycerol + Phosphatidylethanolamine <=> Cardiolipin + Ethanolamine (R11062, EC 2.7.8.-). Catalysed by cardiolipin synthase C: LU297_08695.

This pathway is Glycerophospholipid metabolism - Moraxella nasicaprae.
KEGG pathway mnc00564
Class: Metabolism > Lipid metabolism

[Modules complete in this genome]
  Phosphatidylethanolamine (PE) biosynthesis, PA => PS => PE (M00093)
